A KEGG organism pathway
Organism: Intestinibacillus sp. NTUH-41-i26 (Prokaryotes > Bacteria > Clostridia > Intestinibacillus)
The steps and any description are KEGG's general ones. This genome's genes are matched to them by orthology.

Reaction sequence 1:
(1) Oxaloacetate + Acetyl-CoA <=> Citrate. Citrate + CoA <=> Acetyl-CoA + H2O + Oxaloacetate (R00351, EC 2.3.3.1, 2.3.3.5). Catalysed by citrate synthase: RX717_06785, RX717_15430.
(2) Citrate <=> Isocitrate. Citrate <=> cis-Aconitate + H2O (R01325, EC 4.2.1.3). Catalysed by aconitate hydratase: RX717_09475. Then: Isocitrate <=> cis-Aconitate + H2O (R01900, EC 4.2.1.3). Catalysed by aconitate hydratase: RX717_09475. Alternatively: Citrate <=> Isocitrate (R01324, EC 4.2.1.3). Catalysed by aconitate hydratase: RX717_09475.
(3) Isocitrate <=> 2-Oxoglutarate. Isocitrate + NAD+ <=> 2-Oxoglutarate + CO2 + NADH + H+ (R00709, EC 1.1.1.41). Catalysed by isocitrate dehydrogenase (NAD+): RX717_09470.

Further reactions:
Succinate <=> Fumarate. Quinone + Succinate <=> Hydroquinone + Fumarate (R02164, EC 1.3.5.1). Catalysed by succinate dehydrogenase flavoprotein subunit: RX717_13070.
Fumarate <=> (S)-Malate. (S)-Malate <=> Fumarate + H2O (R01082, EC 4.2.1.2). Catalysed by fumarate hydratase subunit alpha: RX717_09610; fumarate hydratase subunit beta: RX717_07550.
Pyruvate <=> Acetyl-CoA. 2 Reduced ferredoxin + Acetyl-CoA + CO2 + 2 H+ <=> 2 Oxidized ferredoxin + Pyruvate + CoA (R01196, EC 1.2.7.1). Catalysed by pyruvate-ferredoxin/flavodoxin oxidoreductase: nifJ (RX717_10475).

Compounds on the reference map, across all species:
Pyruvate; Acetyl-CoA; 2-Oxoglutarate; Oxaloacetate; Succinate; Thiamin diphosphate; Phosphoenolpyruvate; Succinyl-CoA; Fumarate; (S)-Malate; Citrate; Isocitrate; cis-Aconitate; 2-(alpha-Hydroxyethyl)thiamine diphosphate; Oxalosuccinate; 3-Carboxy-1-hydroxypropyl-ThPP; Enzyme N6-(lipoyl)lysine; Enzyme N6-(dihydrolipoyl)lysine; [Dihydrolipoyllysine-residue succinyltransferase] S-succinyldihydrolipoyllysine; [Dihydrolipoyllysine-residue acetyltransferase] S-acetyldihydrolipoyllysine

Name of this pathway: Citrate cycle (TCA cycle) - Intestinibacillus sp. NTUH-41-i26
KEGG pathway int00020
Class: Metabolism > Carbohydrate metabolism

The citrate cycle (TCA cycle, Krebs cycle) is an important aerobic pathway for the final steps of the oxidation of carbohydrates and fatty acids. The cycle starts with acetyl-CoA, the activated form of acetate, derived from glycolysis and pyruvate oxidation for carbohydrates and from beta oxidation of fatty acids. The two-carbon acetyl group in acetyl-CoA is transferred to the four-carbon compound of oxaloacetate to form the six-carbon compound of citrate. In a series of reactions two carbons in citrate are oxidized to CO2 and the reaction pathway supplies NADH for use in the oxidative phosphorylation and other metabolic processes. The pathway also supplies important precursor metabolites including 2-oxoglutarate. At the end of the cycle the remaining four-carbon part is transformed back to oxaloacetate. According to the genome sequence data, many organisms seem to lack genes for the full cycle, but contain genes for specific segments.

Modules complete in this genome:
Citrate cycle, first carbon oxidation, oxaloacetate => 2-oxoglutarate (M00010)
Pyruvate oxidation, pyruvate => acetyl-CoA (M00307)

Related pathways:
Glycolysis / Gluconeogenesis; Ascorbate and aldarate metabolism; Fatty acid biosynthesis; Fatty acid degradation; Oxidative phosphorylation; Arginine biosynthesis; Alanine, aspartate and glutamate metabolism; Valine, leucine and isoleucine degradation; Tyrosine metabolism; D-Amino acid metabolism; Glyoxylate and dicarboxylate metabolism
